Organism: Ruegeria faecimaris. Proteins placed by automatic annotation (unreviewed entries).

Sub-pathway: GMP from XMP (L-Gln route)
Step 1 of 1: GMP synthase (glutamine-hydrolyzing) (EC 6.3.5.2). Genes: guaA (SAMN06265380_101756, A0A521BCP2)
  XMP + L-glutamine + ATP + H2O = GMP + L-glutamate + AMP + diphosphate + 2 H(+) [RHEA:11680]

Pathway: GMP biosynthesis (purine metabolism) in Ruegeria faecimaris.
